Tetrahydrofolate biosynthesis in Bacteroides acidifaciens

Class: Cofactor biosynthesis. Proteins placed by automatic annotation (unreviewed entries).

Sub-pathway: 2-amino-4-hydroxy-6-hydroxymethyl-7,8-dihydropteridine diphosphate from 7,8-dihydroneopterin triphosphate
Step 3 of 4: dihydroneopterin aldolase (EC 4.1.2.25). Genes: folB (E5356_11265, A0A4S2AMM6)
  7,8-dihydroneopterin = 6-hydroxymethyl-7,8-dihydropterin + glycolaldehyde [RHEA:10540]

Sub-pathway: 5,6,7,8-tetrahydrofolate from 7,8-dihydrofolate
Step 1 of 1: dihydrofolate reductase (EC 1.5.1.3). Genes: E5356_08615 (A0A3L8A9Q7)
  (6S)-5,6,7,8-tetrahydrofolate + NADP(+) = 7,8-dihydrofolate + NADPH + H(+) [RHEA:15009]

Not placed at a step:
Other members. Genes: E5356_11770 (A0A3L7YXY9), folK (E5356_18085, A0A4S2A9L9)
